Pathway: Pantothenate and CoA biosynthesis - Ferroglobus placidus
KEGG pathway fpl00770
Organism: Ferroglobus placidus (Prokaryotes > Archaea > Methanobacteriota > Ferroglobus)
Derived from the reference map by orthology, which does not show that the pathway is active here.
Class: Metabolism > Metabolism of cofactors and vitamins

## Coenzyme A biosynthesis, archaea, 2-oxoisovalerate => 4-phosphopantoate => CoA (module M00914, partly present)
(1) 3-Methyl-2-oxobutanoic acid => 2-Dehydropantoate. Reaction R01226. No gene is listed for this step.
(2) 2-Dehydropantoate <=> (R)-Pantoate. (R)-Pantoate + NADP+ <=> 2-Dehydropantoate + NADPH + H+ (R02472, EC 1.1.1.169). Catalysed by 2-dehydropantoate 2-reductase: Ferp_1028, Ferp_1249.
(3) (R)-Pantoate => (R)-4-Phosphopantoate. ATP + (R)-Pantoate <=> ADP + (R)-4-Phosphopantoate (R09378, EC 2.7.1.169). Catalysed by pantoate kinase: Ferp_0142.
(4) (R)-4-Phosphopantoate => D-4'-Phosphopantothenate. ATP + (R)-4-Phosphopantoate + beta-Alanine <=> AMP + Diphosphate + D-4'-Phosphopantothenate (R09379, EC 6.3.2.36). Catalysed by 4-phosphopantoate---beta-alanine ligase: Ferp_1528.
(5) D-4'-Phosphopantothenate => (R)-4'-Phosphopantothenoyl-L-cysteine. CTP + D-4'-Phosphopantothenate + L-Cysteine <=> CMP + Diphosphate + (R)-4'-Phosphopantothenoyl-L-cysteine (R04231, EC 6.3.2.5). Catalysed by phosphopantothenoylcysteine decarboxylase / phosphopantothenate---cysteine ligase: Ferp_0141.
(6) (R)-4'-Phosphopantothenoyl-L-cysteine => Pantetheine 4'-phosphate. (R)-4'-Phosphopantothenoyl-L-cysteine <=> Pantetheine 4'-phosphate + CO2 (R03269, EC 4.1.1.36). Catalysed by phosphopantothenoylcysteine decarboxylase / phosphopantothenate---cysteine ligase: Ferp_0141.
(7) Pantetheine 4'-phosphate <=> Dephospho-CoA. ATP + Pantetheine 4'-phosphate <=> Diphosphate + Dephospho-CoA (R03035, EC 2.7.7.3). Catalysed by pantetheine-phosphate adenylyltransferase: Ferp_2007.
(8) Dephospho-CoA => CoA. GTP + Dephospho-CoA <=> GDP + CoA (R12608, EC 2.7.1.237). Catalysed by GTP-dependent dephospho-CoA kinase: Ferp_2227.

## Further reactions
  L-Valine <=> 3-Methyl-2-oxobutanoic acid. L-Valine + 2-Oxoglutarate <=> 3-Methyl-2-oxobutanoic acid + L-Glutamate (R01214, EC 2.6.1.42). Catalysed by branched-chain amino acid aminotransferase: Ferp_0064.
  L-Aspartate => beta-Alanine. L-Aspartate <=> beta-Alanine + CO2 (R00489, EC 4.1.1.11). Catalysed by tyrosine decarboxylase / aspartate 1-decarboxylase: Ferp_1624.
  Pyruvate => (S)-2-Acetolactate. (S)-2-Acetolactate + CO2 <=> 2 Pyruvate (R00226, EC 2.2.1.6). Catalysed by acetolactate synthase I/II/III large subunit: Ferp_2163; acetolactate synthase I/III small subunit: Ferp_2162.
  (S)-2-Acetolactate => (R)-2,3-Dihydroxy-3-methylbutanoate. (R)-2,3-Dihydroxy-3-methylbutanoate + NADP+ <=> (S)-2-Acetolactate + NADPH + H+ (R04439, EC 1.1.1.86). Catalysed by ketol-acid reductoisomerase: Ferp_0388.
  (R)-2,3-Dihydroxy-3-methylbutanoate => 3-Methyl-2-oxobutanoic acid. (R)-2,3-Dihydroxy-3-methylbutanoate <=> 3-Methyl-2-oxobutanoic acid + H2O (R04441, EC 4.2.1.9). Catalysed by dihydroxy-acid dehydratase: Ferp_1569.

## Modules complete in this genome
  Valine/isoleucine biosynthesis, pyruvate => valine / 2-oxobutanoate => isoleucine (M00019)
